Organism: Lotus japonicus
Source: MapMan bin assignment (PLAZA 5.0)

Factor (1):
Lj2g0016022

Factor (1):
Lj2g0018741

Factor (2):
LjContig00318g0022419 LjContig00489g0010648

Factor (1):
LjContig00318g0003161

Factor (1):
Lj5g0000123

Factor (1):
Lj4g0016411

Factor (1):
Lj5g0010961

Factor (1):
Lj2g0018435

MapMan bin: Photosynthesis > photophosphorylation > photosystem I > assembly and maintenance
Identifier: 1.1.4.3
Parent bin: Photosynthesis > photophosphorylation > photosystem I
Child terms with annotated genes: Photosynthesis > photophosphorylation > photosystem I > assembly and maintenance > assembly factor (HCF101) (1); Photosynthesis > photophosphorylation > photosystem I > assembly and maintenance > assembly factor (PPD1) (1); Photosynthesis > photophosphorylation > photosystem I > assembly and maintenance > assembly factor (YCF3) (2); Photosynthesis > photophosphorylation > photosystem I > assembly and maintenance > assembly factor (YCF4) (1); Photosynthesis > photophosphorylation > photosystem I > assembly and maintenance > assembly factor (PYG7) (1); Photosynthesis > photophosphorylation > photosystem I > assembly and maintenance > assembly factor (Y3IP1) (1); Photosynthesis > photophosphorylation > photosystem I > assembly and maintenance > assembly factor (PSA2) (1); Photosynthesis > photophosphorylation > photosystem I > assembly and maintenance > assembly factor (PSA3) (1)
